Organism: Homo sapiens
Evidence: text mining, prediction, high-throughput screens or automatic expansion of pathway diagrams; not curated as such by hand

Text-mined or predicted regulation:
- STAT1 (Signal transducer and activator of transcription 1-alpha/beta) regulates transcription of [this gene product] [PAZAR, DoRothEA confidence D; PMID 17558387]
- Transcription factors without a cited paper, each regulates transcription of [this gene product]: CEBPA, CTCF, E2F1, FOS, FOXA1, GATA2, GATA3, HNF4A, PRDM14, SOX2, TFAP2C, TP53 [PAZAR, DoRothEA confidence D]; MEF2B, NR1H2, SOX11, ZNF750 [ReMap, DoRothEA confidence D]

Target: MYRFL
Identifier: Q96LU7
Protein name: Myelin regulatory factor-like protein